Organism: Lotus japonicus
Source: MapMan bin assignment (MapMan store resource 543)

Genes assigned to this bin (10):
lotjagi1g1v0716900, lotjagi2g1v0452500, lotjagi3g1v0300800, lotjagi4g1v0033500, lotjagi4g1v0374000, lotjagi5g1v0169500, lotjagi5g1v0312500, lotjagi6g1v0037700, lotjagi6g1v0192600, lotjagi6g1v0354100

MapMan bin: Cell wall organisation > cell wall proteins > hydroxyproline-rich glycoprotein activities > arabinogalactan-protein activities > Xylogen-type arabinogalactan protein (XYP/XYLP)
Identifier: 21.4.1.1.4
Parent bin: Cell wall organisation > cell wall proteins > hydroxyproline-rich glycoprotein activities > arabinogalactan-protein activities
